# Protein modification > phosphorylation > protein aspartate phosphatase superfamily > FCP phosphatase families > subcluster G phosphatase

Organism: Saccharum spontaneum
Source: MapMan bin assignment (PLAZA 5.0)

Genes assigned to this bin (6):
- Sspon.03G0005870-1A
- Sspon.03G0005870-2C
- Sspon.03G0005890-1A
- Sspon.03G0005890-2B
- Sspon.07G0004450-1A
- Sspon.07G0004450-2D

Identifier: 18.4.26.1.4
Parent bin: Protein modification > phosphorylation > protein aspartate phosphatase superfamily > FCP phosphatase families
